Organism: Stappia indica. Proteins placed by automatic annotation (unreviewed entries).

Sub-pathway: 2-hydroxy-3-oxobutyl phosphate from D-ribulose 5-phosphate
Step 1 of 1: 3,4-dihydroxy-2-butanone-4-phosphate synthase (EC 4.1.99.12). Genes: ribB (SAMN05421512_106154, A0A285SUD6)
  D-ribulose 5-phosphate = (2S)-2-hydroxy-3-oxobutyl phosphate + formate + H(+) [RHEA:18457]

Sub-pathway: 5-amino-6-(D-ribitylamino)uracil from GTP
Step 2 of 4: diaminohydroxyphosphoribosylaminopyrimidine deaminase (EC 3.5.4.26); 5-amino-6-(5-phosphoribosylamino)uracil reductase (EC 1.1.1.193). Genes: SAMN05421512_104295 (A0A285S8R2)
  2,5-diamino-6-hydroxy-4-(5-phosphoribosylamino)-pyrimidine + H2O + H(+) = 5-amino-6-(5-phospho-D-ribosylamino)uracil + NH4(+) [RHEA:21868]
  5-amino-6-(5-phospho-D-ribitylamino)uracil + NADP(+) = 5-amino-6-(5-phospho-D-ribosylamino)uracil + NADPH + H(+) [RHEA:17845]

Sub-pathway: riboflavin from 2-hydroxy-3-oxobutyl phosphate and 5-amino-6-(D-ribitylamino)uracil
Step 1 of 2: 6,7-dimethyl-8-ribityllumazine synthase (EC 2.5.1.78). Genes: ribH (SAMN05421512_104293, A0A285S8P8)
  (2S)-2-hydroxy-3-oxobutyl phosphate + 5-amino-6-(D-ribitylamino)uracil = 6,7-dimethyl-8-(1-D-ribityl)lumazine + phosphate + 2 H2O + H(+) [RHEA:26152]

Pathway: riboflavin biosynthesis (cofactor biosynthesis) in Stappia indica.
